Glycogen metabolism in Bison bison bison

Class: Glycan biosynthesis. Proteins placed by automatic annotation (unreviewed entries).

Other members. Genes: LOC104982074 (A0A6P3GJN9), PHKB (A0A6P3HH40), LOC104997097 (A0A6P3I5P8), LOC104995021 (A0A6P3I851), LOC104997118 (A0A6P3IDP6), LOC104997190 (A0A6P3IE22), LOC104997161 (A0A6P3IGS5)
